Dimethylallyl diphosphate biosynthesis in Aquaticitalea lipolytica

Class: Isoprenoid biosynthesis. Proteins placed by automatic annotation (unreviewed entries).

Other members. Genes: idi (GCM10011531_05200, A0A8J2XIG5)
